Protein lipoylation via endogenous pathway in Rhizobium azibense

Class: Protein modification. Proteins placed by automatic annotation (unreviewed entries).

Sub-pathway: protein N(6)-(lipoyl)lysine from octanoyl-[acyl-carrier-protein]
Step 1 of 2: lipoyl(octanoyl) transferase (EC 2.3.1.181). Genes: lipB (EV130_11773, A0A4R3Q7M4)
  octanoyl-[ACP] + L-lysyl-[protein] = N(6)-octanoyl-L-lysyl-[protein] + holo-[ACP] + H(+) [RHEA:17665]
Step 2 of 2: lipoyl synthase (EC 2.8.1.8). Genes: lipA (EV130_11287, A0A4R3RHJ8)
  [[Fe-S] cluster scaffold protein carrying a second [4Fe-4S](2+) cluster] + N(6)-octanoyl-L-lysyl-[protein] + 2 oxidized [2Fe-2S]-[ferredoxin] + 2 S-adenosyl-L-methionine + 4 H(+) = [[Fe-S] cluster scaffold protein] + N(6)-[(R)-dihydrolipoyl]-L-lysyl-[protein] + 4 Fe(3+) + 2 hydrogen sulfide + 2 5'-deoxyadenosine + 2 L-methionine + 2 reduced [2Fe-2S]-[ferredoxin] [RHEA:16585]
